Pathway: Pathways in cancer - Cervus canadensis (wapiti) (part 1 of 2)
KEGG pathway ccad05200
Organism: Cervus canadensis (wapiti) (Eukaryotes > Animals > Mammals > Artiodactyla)
Genes are placed on KEGG's reference pathway by orthology. The organism may not use every step.
Class: Human Diseases > Cancer: overview

## Interactions and regulation (reference wiring, genes placed by orthology)
* Key: -> activation, -| inhibition, => induced expression, =| repressed expression, --- binding, -+- dissociation, ..> indirect effect, -/- lost interaction, ... state change.
* Testosterone -> AR
* Dihydrotestosterone -> AR
* the complex of AR + HSP90AB1 group (HSP90AB1, HSP90AA1, HSP90B1, 122421313 [HSP90A], 122427662 [HSP90A], 122435267 [HSP90B]) -> AR
* Progesterone/Flutamide/Estradiol-17beta -> AR
* Cholesterol --- SHH
* SHH -| PTCH1
* PTCH1 -| SMO
* SMO -> SUFU
* SUFU -/- GLI1/GLI2/GLI3
* GLI1/GLI2/GLI3 => BMP2/BMP4; GLI1; WNT1 group (WNT1, WNT2B, WNT2, WNT3A, WNT3, WNT4, WNT5B, WNT5A, WNT6, WNT7B, WNT7A, WNT8A, WNT8B, WNT9B, WNT9A, WNT10A, WNT10B, WNT11, WNT16); HHIP; PTCH1/PTCH2
* JAG1/JAG2 -> NOTCH1 group (NOTCH1, NOTCH2, NOTCH3, NOTCH4)
* NOTCH1 group => HES1/HES5; HEY2/HEYL/HEY1; FLT4
* DLL3/DLL1/DLL4 -> NOTCH1 group
* Fumarate -| EGLN2/EGLN1/EGLN3
* EGLN2/EGLN1/EGLN3 -/- HIF1A/EPAS1
* HIF1A/EPAS1 => SLC2A1; VEGFA group (VEGFA, VEGFB, PGF, VEGFC, VEGFD); TGFB1/TGFB2/TGFB3; TGFA
* HIF1A/EPAS1 --- ARNT/ARNT2; EP300/CREBBP
* the complex of ELOB/122432711 [ELOB] + ELOC + VHL + CUL2 + RBX1/122426581 [RBX1]/122445122 [RBX1] -/- HIF1A/EPAS1
* Acrolein -| KEAP1
* KEAP1 -| NFE2L2
* NFE2L2 => HMOX1; NQO1; MGST1 group (MGST1, MGST3, GSTM3, GSTO2, MGST2, 122419924 [GST], 122419940 [GST], 122420542 [GST], 122429516 [GST], 122429517 [GST], 122429518 [GST], 122429584 [GST], 122429585 [GST], 122436573 [GST], 122436574 [GST], 122436575 [GST], 122436576 [GST], 122436577 [GST], 122438812 [GST], 122446015 [GST], 122446364 [GST], 122431193 [GSTP], 122431348 [GSTP]); TXNRD1/TXNRD3/TXNRD2
* 4-Hydroxynonenal -| KEAP1
* Superoxide -| KEAP1
* Hydrogen peroxide -| KEAP1
* Hydroperoxyl radical -| KEAP1
* Hydroxyl radical -| KEAP1
* FASLG -> FAS
* FAS -> FADD
* FADD -> CASP8
* CASP8 -> BID
* BID ..> 122432475 [CYC] group (122432475 [CYC], 122434040 [CYC], 122435448 [CYC], 122436938 [CYC], 122438479 [CYC], 122440592 [CYC], 122443337 [CYC], 122444772 [CYC], 122453615 [CYC], 122454513 [CYC])
* 122432475 [CYC] group -> CASP9
* 122432475 [CYC] group --- APAF1
* CASP9 -> CASP3/CASP7
* TGFB1/TGFB2/TGFB3 -> the complex of TGFBR1 + TGFBR2
* the complex of TGFBR1 + TGFBR2 -/- SMAD2/SMAD3
* SMAD2/SMAD3 --- SMAD4
* CASP3 -> DCC
* DCC -/- the complex of CASP9 + APPL1
* the complex of CASP9 + APPL1 -/- CASP3
* KIF7 --- SUFU
* Nitric oxide -| KEAP1
* BCL2L1/122441342 [BCL2L1]/122449331 [BCL2L1] -| BAX; BAK1
* BAK1 -> 122432475 [CYC] group
* BAX -> 122432475 [CYC] group
* PMAIP1 -| BCL2
* BCL2 -| BAX
* BAD -| BCL2
* BBC3 -| BCL2
* BCL2L11 -| BCL2
* MECOM -> the complex of CTBP1/CTBP2 + HDAC2/HDAC1/122450301 [HDAC1_2]
* WNT1 group -> the complex of FZD7 group (FZD7, FZD1, FZD2, FZD3, FZD4, FZD5, FZD8, FZD6, FZD9, FZD10) + LRP6/LRP5
* the complex of FZD7 group + LRP6/LRP5 -> DVL3/DVL2/DVL1
* DVL3/DVL2/DVL1 -| GSK3B
* GSK3B -/- CTNNB1
* CTNNB1 -> TCF7 group (TCF7, TCF7L1, TCF7L2, LEF1)
* TCF7 group => BIRC5; MYC; CCND1
* F2 -> F2R group (F2R, F2RL3, LPAR1, LPAR2, LPAR3, LPAR4, LPAR5, LPAR6, AGTR1); CXCR4
* AGT -> F2R group; CXCR4
* FRAT1/FRAT2 --- DVL3/DVL2/DVL1
* RUNX1/MECOM -> the complex of CTBP1/CTBP2 + HDAC2/HDAC1/122450301 [HDAC1_2]
* Prostaglandin E2 -> PTGER1 group (PTGER1, PTGER2, PTGER3, PTGER4)
* CXCL12 -> CXCR4
* 1-Acyl-sn-glycerol 3-phosphate -> F2R group; CXCR4
* 122452871 [CDKN2A] -/- 122427080 [MDM2]
* 122427080 [MDM2] -| TP53
* TP53 -/- CDKN1A; GADD45G/GADD45A/GADD45B; BAK1; POLK; BAX; DDB2
* CDKN1A -| the complex of CCND1/CCND2/CCND3 + CDK4/CDK6
* the complex of CCND1/CCND2/CCND3 + CDK4/CDK6 phosphorylates RB1
* RB1 -+- E2F1/E2F2/E2F3
* COL4A3 group (COL4A3, COL4A4, COL4A6, COL4A5, COL4A2, COL4A1, LAMA1, LAMA2, LAMA3, LAMA5, LAMA4, LAMB1, LAMB3, LAMB4, LAMC1, LAMC2, LAMC3, FN1, 122424462 [LAMB2], 122424593 [LAMB2]) -> the complex of ITGB1 + ITGA2 group (ITGA2, ITGA2B, ITGA3, ITGA6, ITGAV)
* the complex of ITGB1 + ITGA2 group -> PTK2
* PTK2 -> PIK3CA group (PIK3CA, PIK3CD, PIK3R3, PIK3R2, PIK3R1, 122445271 [PIK3CA_B_D])
* PIK3CA group -> Phosphatidylinositol-3,4,5-trisphosphate
* Phosphatidylinositol-3,4,5-trisphosphate -> AKT2/AKT3/AKT1
* AKT2/AKT3/AKT1 -| GSK3B; CASP9; BAD; FOXO1; CDKN1B; CDKN1A (phosphorylation)
* AKT2/AKT3/AKT1 -> CHUK/IKBKB/IKBKG; MTOR; 122427080 [MDM2] (phosphorylation)
* CHUK/IKBKB/IKBKG phosphorylates NFKBIA
* NFKBIA -+- NFKB1/NFKB2/RELA
* NFKB1/NFKB2/RELA => PTGS2; NOS2; BCL2; BIRC2 group (BIRC2, BIRC3, XIAP, BIRC7); BCL2L1/122441342 [BCL2L1]/122449331 [BCL2L1]; TRAF1 group (TRAF1, TRAF2, TRAF3, TRAF4, TRAF5, TRAF6); CCND1
* MTOR -> RPS6KB2/RPS6KB1 (phosphorylation)
* BAD -| BCL2L1/122441342 [BCL2L1]/122449331 [BCL2L1]
* F2 -> BDKRB1 group (BDKRB1, BDKRB2, EDNRA, EDNRB)
* BDKRB1 group -> GNAQ/GNA11
* GNAQ/GNA11 -> PLCB3 group (PLCB3, PLCB2, PLCB1, PLCB4)
* PLCB3 group -> D-myo-Inositol 1,4,5-trisphosphate; Diacylglycerol; Calcium cation
* Calcium cation -> RASGRP1 group (RASGRP1, RASGRP2, RASGRP3, RASGRP4)
* RASGRP1 group -> KRAS group (KRAS, HRAS, NRAS, 122446047 [KRAS])
* KRAS group -> ARAF/BRAF/RAF1; PIK3CA group; RASSF1; RALGDS
* ARAF/BRAF/RAF1 -> MAP2K1 group (MAP2K1, 122440231 [MAP2K2], 122440910 [MAP2K2], 122446062 [MAP2K2]) (phosphorylation)
* MAP2K1 group -> MAPK3/MAPK1/122447261 [ERK] (phosphorylation)
* MAPK3/MAPK1/122447261 [ERK] -> JUN; FOS; MYC; ETS1; RPS6KA5 (phosphorylation)
* MYC => VEGFA group; CXCL8/122428482 [IL8]; MMP2 group (MMP2, MMP9, 122449754 [MMP1], 122450309 [MMP1]); CCND1; CDK4
* FOS => VEGFA group; CXCL8/122428482 [IL8]; MMP2 group; CCND1; CDK4
* JUN => VEGFA group; CXCL8/122428482 [IL8]; MMP2 group; CCND1; CDK4
* RPS6KA5 => MYC
* ETS1 => VEGFA group; MMP2 group; CXCL8/122428482 [IL8]; CCND1; CDK4
* RASSF1 -/- STK4; CCND1
* RALGDS -> RALA/RALB; RAC1 group (RAC1, RAC2, RAC3, RHOA, 122448567 [RAC1])
* RAC1 group ..> MAPK10/MAPK9/MAPK8
* RALA/RALB -> RALBP1; PLD1/PLD2
* PLD1/PLD2 -> Phosphatidate
* RALBP1 -| CDC42 group (CDC42, RAC1, RAC2, RAC3, 122448567 [RAC1])
* Diacylglycerol -> PRKCA/PRKCB/PRKCG; RASGRP1 group
* KNG1 -> BDKRB1 group
* EDN1 -> BDKRB1 group
* BCR/ABL1 -> 122441616 [STAT5A]/122441627 [STAT5B]; GRB2
* BCR/ABL1 -> the complex of CRK/CRKL + CBL (phosphorylation)
* the complex of CRK/CRKL + CBL -> PIK3CA group
* 122441616 [STAT5A]/122441627 [STAT5B] => BCL2L1/122441342 [BCL2L1]/122449331 [BCL2L1]; PIM1/PIM2
* GRB2 -> SOS1/SOS2
* SOS1/SOS2 -> KRAS group
* PTEN -/- Phosphatidylinositol-3,4,5-trisphosphate
* NKX3-1 -/- AKT2/AKT3/AKT1
* 122452871 [CDKN2A] -/- the complex of CCND1/CCND2/CCND3 + CDK4/CDK6
* TERT -> DNA
* the complex of MYC + MAX/122449871 [MAX] -| ZBTB17
* the complex of MYC + MAX/122449871 [MAX] => CKS2/CKS1B
* ZBTB17 => CDKN2B
* CDKN2B -| the complex of CCND1/CCND2/CCND3 + CDK4/CDK6
* CKS2/CKS1B -> the complex of SKP2 + SKP1 group (SKP1, CUL1, RBX1, 122420769 [SKP1], 122450567 [SKP1], 122437764 [CUL1], 122426581 [RBX1], 122445122 [RBX1])
* the complex of SKP2 + SKP1 group -| CDKN1B
* CDKN1B -| the complex of CDK2 + CCNE1/CCNE2
* the complex of CDK2 + CCNE1/CCNE2 phosphorylates RB1
* AGT -> BDKRB1 group
* IL2 group (IL2, IL4, IL5, IL6, IL7, IL12A, IL12B, IL13, IL15, IL23A, EPO, IFNG, 122439278 [IL3], 122452950 [IFNA], 122452998 [IFNA], 122452999 [IFNA], 122453000 [IFNA], 122453001 [IFNA], 122453141 [IFNA], 122453310 [IFNA], 122453350 [IFNA]) -> IL2RA group (IL2RA, IL2RB, IL2RG, IL3RA, IL4R, CSF2RB, IL5RA, IL6R, IL6ST, IL7R, IL12RB1, IL12RB2, IL13RA1, IL15RA, IL23R, EPOR, IFNAR1, IFNAR2, IFNGR1, IFNGR2, 122423666 [IL2RB])
* IL2RA group -> JAK1/JAK2/JAK3
* JAK1/JAK2/JAK3 -> STAT3; STAT1; 122441616 [STAT5A]/122441627 [STAT5B]; STAT2/STAT4/STAT6 (phosphorylation)
* STAT3 => VEGFA group
* STAT1 => VEGFA group
* TGFA -> EGFR
* EGFR -> PIK3CA group; JAK1/JAK2/JAK3; PLCG1/PLCG2
* PLCG1/PLCG2 -> Diacylglycerol; Calcium cation
* PRKCA/PRKCB/PRKCG -> ARAF/BRAF/RAF1; ELK1
* PRKCA/PRKCB/PRKCG ..> KRAS group
* Calcium cation -> PRKCA/PRKCB/PRKCG; CALM3 group (CALM3, CALM2, CALML4, CALM1, CALML6, 122420753 [CALM], 122445547 [CALM], 122448285 [CALM], 122448900 [CALM], 122453208 [CALM])
* CALM3 group -> CAMK2D group (CAMK2D, CAMK2B, CAMK2A, CAMK2G)
* CAMK2D group -> KRAS group (indirect effect)
* PDGFA -> PDGFRA/PDGFRB
* PDGFRA/PDGFRB -> PLCG1/PLCG2; GRB2; PIK3CA group
* IGF1/IGF2 -> IGF1R
* IGF1R -> PLCG1/PLCG2; GRB2; PIK3CA group
* KITLG -> KIT
* KIT -> PIK3CA group; GRB2
* FLT3LG -> FLT3
* FLT3 -> PIK3CA group; GRB2
* EGF -> EGFR
* EML4/ALK -> JAK1/JAK2/JAK3; PIK3CA group
* EML4/ALK -> KRAS group (indirect effect)
* RASSF5 --- RASSF1
* HGF -> MET
* MET -> GRB2
* FGF1 group (FGF1, FGF2, FGF6, FGF5, FGF3, FGF4, FGF17, FGF20, FGF16, FGF7, FGF8, FGF9, FGF10, FGF18, FGF19, FGF21, FGF23) -> FGFR1 group (FGFR1, FGFR2, FGFR3, FGFR4, 122442295 [FGFR3])
* FGFR1 group -> GRB2
* NTRK1 group (NTRK1, TPM3, TPR, TFG, 122435468 [TPM3], 122441529 [TPM3]) ..> KRAS group
* RET group (RET, CCDC6, NCOA4, 122453090 [RET], 122434864 [NCOA4]) ..> KRAS group
* RASSF1 -/- KRAS group
* DAPK1/DAPK3/DAPK2 -/- MAPK3/MAPK1/122447261 [ERK]
* PAX8/PPARG --- RXRA/RXRB/RXRG
* Estradiol-17beta --- the complex of NCOA1/NCOA3 + FOS/JUN/SP1 + ESR1/ESR2
* the complex of NCOA1/NCOA3 + FOS/JUN/SP1 + ESR1/ESR2 => CCND1; MYC; PPARD
* ZBTB16 => JUP; CCNA2/CCNA1
* JUP => PPARD; MYC; CCND1
* JUP --- TCF7 group
* PML -| SPI1
* PML => JUP; CCNA2/CCNA1
* SPI1 -/- CSF3R; 122434354 [CSF2RA]; CSF1R
* RUNX1/RUNX1T1 -| SPI1; CEBPA
* RUNX1/RUNX1T1 => JUP
* RUNX1/RUNX1T1 -/- CSF1R
* CEBPA -/- CSF3R; IL6; E2F1/E2F2/E2F3; MYC
* RUNX1 -/- CSF1R
* EML4/ALK -> PLCG1/PLCG2
* Retinoate/9-cis-Retinoic acid -/- the complex of RARB + RXRA/RXRB/RXRG
* Estradiol-17beta --- ESR1/ESR2

## Genes
* WNT2B (122436531): protein Wnt-2b [K00182]
* WNT2 (122438339): protein Wnt-2 [K00182]
* WNT3A (122439332): protein Wnt-3a [K00312]
* WNT3 (122440141): proto-oncogene Wnt-3 [K00312]
* NQO1 (122420950): NAD(P)H dehydrogenase [quinone] 1 [K00355; EC 1.6.5.2]
* WNT4 (122426808): protein Wnt-4 isoform X1 [K00408]
* WNT5B (122423100): protein Wnt-5b [K00444]
* WNT5A (122424423): protein Wnt-5a [K00444]
* WNT6 (122426705): protein Wnt-6 [K00445]
* HMOX1 (122423719): heme oxygenase 1 [K00510; EC 1.14.14.18]
* WNT7B (122423904): protein Wnt-7b isoform X1 [K00572]
* WNT7A (122425114): protein Wnt-7a [K00572]
* WNT8A (122439209): protein Wnt-8a isoform X1 [K00714]
* WNT8B (122446043): protein Wnt-8b [K00714]
* 122419924: glutathione S-transferase theta-3-like [K00799; EC 2.5.1.18]
* 122419940: glutathione S-transferase theta-1 isoform X1 [K00799; EC 2.5.1.18]
* 122420542: glutathione S-transferase theta-4-like isoform X1 [K00799; EC 2.5.1.18]
* MGST1 (122423550): microsomal glutathione S-transferase 1 [K00799; EC 2.5.1.18]
* 122429516: glutathione S-transferase A2 [K00799; EC 2.5.1.18]
* 122429517: glutathione S-transferase A1 [K00799; EC 2.5.1.18]
* 122429518: glutathione S-transferase A2-like [K00799; EC 2.5.1.18]
* 122429584: glutathione S-transferase A4 [K00799; EC 2.5.1.18]
* 122429585: glutathione S-transferase A4-like [K00799; EC 2.5.1.18]
* MGST3 (122429843): microsomal glutathione S-transferase 3 [K00799; EC 2.5.1.18]
* GSTM3 (122436571): glutathione S-transferase Mu 3 [K00799; EC 2.5.1.18]
* 122436573: uncharacterized protein LOC122436573 isoform X1 [K00799; EC 2.5.1.18]
* 122436574: glutathione S-transferase Mu 1-like [K00799; EC 2.5.1.18]
* 122436575: glutathione S-transferase Mu 1 isoform X1 [K00799; EC 2.5.1.18]
* 122436576: glutathione S-transferase Mu 1 [K00799; EC 2.5.1.18]
* 122436577: glutathione S-transferase Mu 1-like [K00799; EC 2.5.1.18]
* 122438812: glutathione S-transferase alpha-4-like [K00799; EC 2.5.1.18]
* 122446015: glutathione S-transferase omega-1-like isoform X1 [K00799; EC 2.5.1.18]
* GSTO2 (122446233): glutathione S-transferase omega-2 [K00799; EC 2.5.1.18]
* 122446364: glutathione S-transferase omega-1-like [K00799; EC 2.5.1.18]
* MGST2 (122452401): microsomal glutathione S-transferase 2 isoform X1 [K00799; EC 2.5.1.18]
* PIK3CA (122444906): phosphatidylinositol 4,5-bisphosphate 3-kinase catalytic subunit alpha isoform [K00922; EC 2.7.1.153]
* 122445271: phosphatidylinositol 4 [K00922; EC 2.7.1.153]
* PIK3CD (122451688): phosphatidylinositol 4,5-bisphosphate 3-kinase catalytic subunit delta isoform isoform X1 [K00922; EC 2.7.1.153]
* WNT9B (122440147): protein Wnt-9b [K01064]
* WNT9A (122440612): protein Wnt-9a [K01064]
* PTEN (122446193): phosphatidylinositol 3,4,5-trisphosphate 3-phosphatase and dual-specificity protein phosphatase PTEN isoform X1 [K01110; EC 3.1.3.16, 3.1.3.48, 3.1.3.67]
* PLD1 (122444937): phospholipase D1 isoform X1 [K01115; EC 3.1.4.4]
* PLD2 (122446442): phospholipase D2 isoform X1 [K01115; EC 3.1.4.4]
* PLCG1 (122448704): 1-phosphatidylinositol 4,5-bisphosphate phosphodiesterase gamma-1 [K01116; EC 3.1.4.11]
* F2 (122449815): prothrombin [K01313; EC 3.4.21.5]
* WNT10A (122426703): protein Wnt-10a [K01357]
* WNT10B (122427584): protein Wnt-10b [K01357]
* WNT11 (122449784): protein Wnt-11 [K01384]
* 122449754: interstitial collagenase-like [K01388; EC 3.4.24.7]
* 122450309: LOW QUALITY PROTEIN: interstitial collagenase-like [K01388; EC 3.4.24.7]
* MMP2 (122420084): 72 kDa type IV collagenase [K01398; EC 3.4.24.24]
* MMP9 (122448603): matrix metalloproteinase-9 [K01403; EC 3.4.24.35]
* WNT16 (122438578): protein Wnt-16 [K01558]
* FH (122452114): fumarate hydratase, mitochondrial [K01679; EC 4.2.1.2]
* APAF1 (122423286): apoptotic protease-activating factor 1 isoform X1 [K02084]
* APC2 (122439955): adenomatous polyposis coli protein 2 isoform X1 [K02085]
* APC (122442941): adenomatous polyposis coli protein isoform X1 [K02085]
* CDK4 (122427215): cyclin-dependent kinase 4 [K02089; EC 2.7.11.22]
* CDK6 (122438094): cyclin-dependent kinase 6 [K02091; EC 2.7.11.22]
* CTNNB1 (122425067): catenin beta-1 [K02105]
* AXIN1 (122433487): axin-1 isoform X1 [K02157]
* BAD (122430652): bcl2-associated agonist of cell death [K02158]
* BAX (122421035): apoptosis regulator BAX isoform X1 [K02159]
* BCL2 (122425862): apoptosis regulator Bcl-2 isoform X1 [K02161]
* 122420753: calmodulin-1-like [K02183]
* CALM3 (122420755): calmodulin-3 [K02183]
* CALM2 (122441648): calmodulin-2 [K02183]
* CALML4 (122443081): calmodulin-like protein 4 isoform X1 [K02183]
* CALM1 (122443955): calmodulin-1 isoform X1 [K02183]
* 122445547: calmodulin-1 [K02183]
* 122448285: calmodulin-like [K02183]
* 122448900: calmodulin-2/4-like [K02183]
* CALML6 (122451732): LOW QUALITY PROTEIN: calmodulin-like protein 6 [K02183]
* 122453208: calmodulin-1-like [K02183]
* CASP3 (122432443): caspase-3 isoform X1 [K02187; EC 3.4.22.56]
* CDK2 (122427513): cyclin-dependent kinase 2 isoform X1 [K02206; EC 2.7.11.22]
* CKS2 (122432021): cyclin-dependent kinases regulatory subunit 2 [K02219]
* CKS1B (122432868): cyclin-dependent kinases regulatory subunit 1 [K02219]
* FZD2 (122440461): frizzled-2 [K02235]
* FZD3 (122453133): frizzled-3 isoform X1 [K02329]
* DVL3 (122444865): segment polarity protein dishevelled homolog DVL-3 isoform X1 [K02353]
* DVL2 (122446196): segment polarity protein dishevelled homolog DVL-2 isoform X1 [K02353]
* DVL1 (122452413): segment polarity protein dishevelled homolog DVL-1 isoform X1 [K02353]
* FZD4 (122430895): frizzled-4 [K02354]
* FADD (122431085): FAS-associated death domain protein [K02373]
* FZD5 (122426066): frizzled-5 [K02375]
* FZD8 (122448204): frizzled-8 [K02375]
* FZD6 (122451193): frizzled-6 [K02376]
* FZD7 (122426021): frizzled-7 [K02432]
* FZD1 (122438068): frizzled-1 [K02432]
* NFKB1 (122422050): nuclear factor NF-kappa-B p105 subunit isoform X1 [K02580]
* NOTCH1 (122442330): neurogenic locus notch homolog protein 1 [K02599]
* TCF7 (122439921): transcription factor 7 isoform X1 [K02620]
* PIK3R3 (122437038): phosphatidylinositol 3-kinase regulatory subunit gamma isoform X1 [K02649]
* PIK3R2 (122440740): LOW QUALITY PROTEIN: phosphatidylinositol 3-kinase regulatory subunit beta [K02649]
* PIK3R1 (122454626): phosphatidylinositol 3-kinase regulatory subunit alpha isoform X1 [K02649]
* PRKCA (122424748): protein kinase C alpha type isoform X1 [K02677; EC 2.7.11.13]
* ETS1 (122431322): protein C-ets-1 isoform X1 [K02678]
* HRAS (122430591): GTPase HRas isoform X1 [K02833]
* FZD9 (122432799): frizzled-9 [K02842]
* FZD10 (122454464): frizzled-10 [K02842]
* LRP6 (122423049): low-density lipoprotein receptor-related protein 6 isoform X1 [K03068]
* LRP5 (122430564): low-density lipoprotein receptor-related protein 5 isoform X1 [K03068]
* FRAT1 (122446679): proto-oncogene FRAT1 [K03069]
* GSK3B (122445589): glycogen synthase kinase-3 beta isoform X1 [K03083; EC 2.7.11.26]
* 122420769: S-phase kinase-associated protein 1-like [K03094]
* SKP1 (122439920): S-phase kinase-associated protein 1 [K03094]
* 122450567: S-phase kinase-associated protein 1-like [K03094]
* FRAT2 (122446366): GSK-3-binding protein FRAT2 [K03096]
* SOS1 (122441591): son of sevenless homolog 1 isoform X1 [K03099]
* SOS2 (122443464): son of sevenless homolog 2 isoform X1 [K03099]
* TRAF1 (122431882): TNF receptor-associated factor 1 isoform X1 [K03172]
* TRAF2 (122442423): TNF receptor-associated factor 2 [K03173; EC 2.3.2.27]
* TRAF3 (122454978): TNF receptor-associated factor 3 isoform X1 [K03174]
* TRAF6 (122449806): TNF receptor-associated factor 6 [K03175; EC 2.3.2.27]
* NTRK1 (122431869): high affinity nerve growth factor receptor isoform X1 [K03176; EC 2.7.10.1]
* WNT1 (122427439): proto-oncogene Wnt-1 [K03209]
* 122437764: cullin-1-like [K03347]
* CUL1 (122438828): cullin-1 [K03347]
* POLK (122442982): DNA polymerase kappa [K03511; EC 2.7.7.7]
* RBX1 (122423474): E3 ubiquitin-protein ligase RBX1 isoform X1 [K03868; EC 2.3.2.32]
* 122426581: E3 ubiquitin-protein ligase RBX1-like [K03868; EC 2.3.2.32]
* 122445122: E3 ubiquitin-protein ligase RBX1-like [K03868; EC 2.3.2.32]
* CUL2 (122448292): cullin-2 [K03870]
* VHL (122424663): von Hippel-Lindau disease tumor suppressor [K03871]
* ELOC (122451011): elongin-C [K03872]
* 122432711: elongin-B-like [K03873]
* ELOB (122433570): elongin-B isoform X1 [K03873]
* SKP2 (122454407): S-phase kinase-associated protein 2 isoform X1 [K03875]
* KNG1 (122444813): kininogen-1 isoform X1 [K03898]
* F2R (122442989): proteinase-activated receptor 1 [K03914]
* BDKRB1 (122455157): B1 bradykinin receptor [K03915]
* BDKRB2 (122455158): B2 bradykinin receptor [K03916]
* 122421313: heat shock protein HSP 90-alpha-like [K04079]
* 122427662: heat shock protein HSP 90-alpha-like [K04079]
* HSP90AB1 (122429164): heat shock protein HSP 90-beta [K04079]
* HSP90AA1 (122455223): heat shock protein HSP 90-alpha [K04079]
* AGTR1 (122445077): type-1 angiotensin II receptor [K04166]
* CXCR4 (122453854): C-X-C chemokine receptor type 4 [K04189]
* EDNRA (122451896): endothelin-1 receptor [K04197]
* EDNRB (122447444): endothelin receptor type B [K04198]
* F2RL3 (122439370): proteinase-activated receptor 4 [K04236]
* PTGER1 (122440558): prostaglandin E2 receptor EP1 subtype isoform X1 [K04258]
* PTGER2 (122443032): prostaglandin E2 receptor EP2 subtype [K04259]
* PTGER3 (122436829): prostaglandin E2 receptor EP3 subtype isoform X1 [K04260]
* PTGER4 (122454356): prostaglandin E receptor 4 [K04261]
* LPAR6 (122447604): lysophosphatidic acid receptor 6 [K04273]
* LPAR4 (122435397): lysophosphatidic acid receptor 4 [K04275]
* LPAR1 (122432004): lysophosphatidic acid receptor 1 [K04289]
* LPAR2 (122440799): lysophosphatidic acid receptor 2 isoform X1 [K04291]
* LPAR3 (122436761): lysophosphatidic acid receptor 3 [K04294]
* PRKACB (122436774): cAMP-dependent protein kinase catalytic subunit beta isoform X1 [K04345; EC 2.7.11.11]
* PRKACA (122440547): cAMP-dependent protein kinase catalytic subunit alpha [K04345; EC 2.7.11.11]
* GNA12 (122432743): guanine nucleotide-binding protein subunit alpha-12 isoform X1 [K04346]
* RASGRP1 (122443362): RAS guanyl-releasing protein 1 [K04350]
* EGF (122422171): LOW QUALITY PROTEIN: pro-epidermal growth factor [K04357]
* FGF6 (122424018): fibroblast growth factor 6 [K04358]
* FGF5 (122428216): fibroblast growth factor 5 [K04358]
* FGF3 (122431192): fibroblast growth factor 3 [K04358]
* FGF4 (122431410): fibroblast growth factor 4 [K04358]
* FGF17 (122431666): fibroblast growth factor 17 isoform X1 [K04358]
* FGF20 (122432473): fibroblast growth factor 20 [K04358]
* FGF16 (122435907): fibroblast growth factor 16 [K04358]
* FGF7 (122443630): fibroblast growth factor 7 [K04358]
* FGF8 (122446136): fibroblast growth factor 8 isoform X1 [K04358]
* FGF9 (122447460): fibroblast growth factor 9 isoform X1 [K04358]
* FGF10 (122454543): fibroblast growth factor 10 [K04358]
* FGF18 (122454587): fibroblast growth factor 18 [K04358]
* PDGFA (122433132): platelet-derived growth factor subunit A isoform X1 [K04359]
* EGFR (122424243): epidermal growth factor receptor [K04361; EC 2.7.10.1]
* FGFR1 (122432228): fibroblast growth factor receptor 1 isoform X1 [K04362; EC 2.7.10.1]
* PDGFRA (122427991): platelet-derived growth factor receptor alpha isoform X1 [K04363; EC 2.7.10.1]
* GRB2 (122436698): growth factor receptor-bound protein 2 [K04364]
* BRAF (122438725): serine/threonine-protein kinase B-raf isoform X1 [K04365; EC 2.7.11.1]
* RAF1 (122425059): RAF proto-oncogene serine/threonine-protein kinase isoform X1 [K04366; EC 2.7.11.1]
* MAP2K1 (122443062): dual specificity mitogen-activated protein kinase kinase 1 isoform X1 [K04368; EC 2.7.12.2]
* 122440231: dual specificity mitogen-activated protein kinase kinase 2-like [K04369; EC 2.7.12.2]
* 122440910: dual specificity mitogen-activated protein kinase kinase 2-like [K04369; EC 2.7.12.2]
* 122446062: LOW QUALITY PROTEIN: dual specificity mitogen-activated protein kinase kinase 2-like [K04369; EC 2.7.12.2]
* MAPK3 (122433033): mitogen-activated protein kinase 3 [K04371; EC 2.7.11.24]
* 122447261: mitogen-activated protein kinase 1-like [K04371; EC 2.7.11.24]
* MAPK1 (122455309): mitogen-activated protein kinase 1 [K04371; EC 2.7.11.24]
* ELK1 (122434868): ETS domain-containing protein Elk-1 [K04375]
* MYC (122451212): myc proto-oncogene protein [K04377]
* FOS (122443873): proto-oncogene C-Fos [K04379]
* AXIN2 (122425340): axin-2 isoform X1 [K04385]
* TGFBR2 (122424266): TGF-beta receptor type-2 [K04388; EC 2.7.11.30]
* FASLG (122452409): tumor necrosis factor ligand superfamily member 6 [K04389]
* FAS (122446181): tumor necrosis factor receptor superfamily member 6 isoform X1 [K04390]
* RAC1 (122433321): ras-related C3 botulinum toxin substrate 1 isoform X1 [K04392]
* 122448567: ras-related C3 botulinum toxin substrate 1-like [K04392]
* CDC42 (122426807): cell division control protein 42 homolog isoform X1 [K04393]
* CASP7 (122446263): caspase-7 isoform X1 [K04397; EC 3.4.22.60]
* CASP8 (122426570): caspase-8 [K04398; EC 3.4.22.61]
* CASP9 (122452241): caspase-9 [K04399; EC 3.4.22.62]
* GADD45G (122432031): growth arrest and DNA damage-inducible protein GADD45 gamma [K04402]
* GADD45A (122436847): growth arrest and DNA damage-inducible protein GADD45 alpha [K04402]
* GADD45B (122440181): growth arrest and DNA damage-inducible protein GADD45 beta [K04402]
* STK4 (122448124): serine/threonine-protein kinase 4 [K04411]
* CRK (122447839): adapter molecule crk isoform X1 [K04438]
* CRKL (122455174): crk-like protein [K04438]
* MAPK10 (122428339): mitogen-activated protein kinase 10 isoform X1 [K04440; EC 2.7.11.24]
* MAPK9 (122440572): mitogen-activated protein kinase 9 isoform X1 [K04440; EC 2.7.11.24]
* MAPK8 (122446321): mitogen-activated protein kinase 8 isoform X1 [K04440; EC 2.7.11.24]
* RPS6KA5 (122443960): ribosomal protein S6 kinase alpha-5 isoform X1 [K04445; EC 2.7.11.1]
* JAK2 (122452858): tyrosine-protein kinase JAK2 isoform X1 [K04447; EC 2.7.10.2]
* JUN (122436906): transcription factor AP-1 [K04448]
* TP53 (122445826): cellular tumor antigen P53 [K04451]
* MAX (122443760): protein max isoform X1 [K04453]
* 122449871: protein max [K04453]
* AKT2 (122420500): RAC-beta serine/threonine-protein kinase [K04456; EC 2.7.11.1]
* AKT3 (122452448): RAC-gamma serine/threonine-protein kinase isoform X1 [K04456; EC 2.7.11.1]
* AKT1 (122455107): RAC-alpha serine/threonine-protein kinase [K04456; EC 2.7.11.1]
* MECOM (122444956): histone-lysine N-methyltransferase MECOM isoform X1 [K04462; EC 2.1.1.367]
* CHUK (122446045): inhibitor of nuclear factor kappa-B kinase subunit alpha isoform X1 [K04467; EC 2.7.11.10]
* NFKB2 (122445978): nuclear factor NF-kappa-B p100 subunit isoform X1 [K04469]
* RAD51 (122443399): DNA repair protein RAD51 homolog 1 [K04482]
* TCF7L1 (122441729): transcription factor 7-like 1 isoform X1 [K04490]
* TCF7L2 (122445909): transcription factor 7-like 2 isoform X1 [K04491]
* LEF1 (122422034): lymphoid enhancer-binding factor 1 isoform X1 [K04492]
* CTBP1 (122428111): C-terminal-binding protein 1 isoform X1 [K04496; EC 1.1.1.428]
* CTBP2 (122445833): C-terminal-binding protein 2 isoform X1 [K04496; EC 1.1.1.428]
* EP300 (122423237): histone acetyltransferase p300 isoform X1 [K04498; EC 2.3.1.48]
* CREBBP (122432734): CREB-binding protein [K04498; EC 2.3.1.48]
